Flagellar assembly - Wenzhouxiangella marina
KEGG pathway wma02040
Organism: Wenzhouxiangella marina (Prokaryotes > Bacteria > other Gammaproteobacteria > Wenzhouxiangella)
Derived from the reference map by orthology, which does not show that the pathway is active here.
Only part of this genome's gene assignments is listed here.
Class: Cellular Processes > Cell motility

[Genes]
  WM2015_2435: RNA polymerase sigma-54 factor [K03092]
